A KEGG organism pathway
Organism: Phyllostomus hastatus (greater spear-nosed bat) (Eukaryotes > Animals > Mammals > Chiroptera)
Derived from the reference map by orthology, which does not show that the pathway is active here.

Interactions and regulation (reference wiring, genes placed by orthology)
* PDGFRA activates PIK3CA group (PIK3CA, PIK3CB, PIK3CD, PIK3R1, PIK3R2, 123832298 [PIK3R1_2_3]) and GRB2.
* GRB2 activates SOS2/SOS1.
* SOS2/SOS1 activates HRAS/KRAS/NRAS.
* HRAS/KRAS/NRAS activates RAF1.
* RAF1 activates MAP2K1/MAP2K2 by phosphorylation.
* MAP2K1/MAP2K2 activates MAPK1/MAPK3 by phosphorylation.
* MAPK1/MAPK3 activates ELK1 and SP1.
* PIK3CA group activates Phosphatidylinositol-3,4,5-trisphosphate.
* Phosphatidylinositol-3,4,5-trisphosphate activates AKT1/AKT2/AKT3.
* AKT1/AKT2/AKT3 activates IKBKG/CHUK/IKBKB by phosphorylation.
* AKT1/AKT2/AKT3 inhibits the complex of TSC2 + TSC1.
* The complex of TSC2 + TSC1 inhibits RHEB.
* RHEB activates MTOR.
* MTOR inhibits EIF4EBP1 by phosphorylation.
* MTOR activates RPS6KB1/RPS6KB2 by phosphorylation.
* IKBKG/CHUK/IKBKB indirectly activates NFKB1/RELA.
* EGFR activates GRB2.
* EGFR indirectly activates PIK3CA group.
* TNF activates TNFRSF1A.
* TNFRSF1A activates the complex of RIPK1 + TRADD + TRAF5 + TRAF2.
* The complex of RIPK1 + TRADD + TRAF5 + TRAF2 activates CHUK/IKBKB/IKBKG.
* CHUK/IKBKB/IKBKG phosphorylates NFKBIA.
* NFKBIA dissociates from NFKB1/RELA.
* NFKB1/RELA induces expression of 123817409 [CCL2], CCL5, CXCL8/123831253 [IL8] and IL6.
* The complex of ITGAV + ITGB3 activates SRC.
* SRC activates RAC1/RAC2/RAC3.
* RAC1/RAC2/RAC3 inhibits RHOA/123824520 [RHOA].
* CGAS/123821499 [CGAS] activates Cyclic GMP-AMP.
* Cyclic GMP-AMP activates STING1.
* STING1 activates TBK1.
* TBK1 activates IRF3 by phosphorylation.
* IRF3 induces expression of 123819865 [IFNA]/123819961 [IFNA]/123819962 [IFNA] and IFNB1/123820149 [IFNB].
* IL1B activates IL1R1.
* IL1R1 indirectly activates CHUK/IKBKB/IKBKG.
* GNB1 group (GNB1, GNB2, GNB3, GNB4, GNB5, GNG2, GNG3, GNG4, GNG5, GNG7, GNG8, GNG10, GNG11, GNG12, GNG14, GNG13, GNGT1, GNGT2, 123821983 [GNG5], 123822119 [GNG5], 123825297 [GNG5], 123825413 [GNG5], 123826542 [GNG5], 123812121 [GNG10], 123821470 [GNG10]) activates PIK3CA group.
* AKT1/AKT2/AKT3 activates CHUK/IKBKB/IKBKG by phosphorylation.
* GNA11/123819693 [GNAQ] activates PLCB2 group (PLCB2, PLCB1, PLCB4, PLCB3).
* PLCB2 group activates D-myo-Inositol 1,4,5-trisphosphate and Diacylglycerol.
* D-myo-Inositol 1,4,5-trisphosphate activates ITPR1/ITPR2/ITPR3.
* Calcium cation activates CALM1 group (CALM1, CALML4, CALM2, CALM3, CALML3, CALML6, 123821009 [CALM], 123831240 [CALM]).
* CALM1 group binds PPP3CA group (PPP3CA, PPP3CB, PPP3CC, PPP3R1, PPP3R2).
* PPP3CA group activates NFATC1 group (NFATC1, NFATC2, NFATC3, NFATC4) by dephosphorylation.
* NFATC1 group induces expression of CXCL8/123831253 [IL8] and PTGS2.
* PTGS2 indirectly activates Prostaglandin E2.
* Prostaglandin E2 activates PTGER1 group (PTGER1, PTGER2, PTGER3, PTGER4).
* PTGER1 group activates GNAS/123815116 [GNAS], GNAI3 group (GNAI3, GNAI1, GNAI2, GNAO1) and GNB1 group.
* PIK3CA group indirectly activates AKT1/AKT2/AKT3.
* AKT1/AKT2/AKT3 inhibits GSK3B.
* GSK3B inhibits CTNNB1.
* CTNNB1 induces expression of CCND1 and MYC.
* GNAI3 group inhibits ADCY1 group (ADCY1, ADCY2, ADCY3, ADCY4, ADCY5, ADCY6, ADCY7, ADCY8, ADCY9).
* ADCY1 group indirectly activates PRKACB/PRKACA.
* PRKACB/PRKACA indirectly activates CTNNB1.
* GNAS/123815116 [GNAS] activates ADCY1 group.
* GNA12/GNA13 activates ARHGEF1 group (ARHGEF1, ARHGEF11, ARHGEF12, AKAP13).
* ARHGEF1 group activates RHOA/123824520 [RHOA].
* RHOA/123824520 [RHOA] activates ROCK1/ROCK2.
* ROCK1/ROCK2 activates CTNNB1.
* IL6 activates IL6R.
* IL6R activates JAK1.
* JAK1 activates STAT3.
* STAT3 induces expression of CCND1, PTGS2 and VEGFA.
* GNB1 group activates PLCB2 group.
* GNB1 group indirectly activates RHOA/123824520 [RHOA].
* RHOA/123824520 [RHOA] indirectly activates MAP2K6.
* MAP2K6 activates MAPK12 group (MAPK12, MAPK11, MAPK13, MAPK14).
* MAPK12 group indirectly activates CREB1 group (CREB1, ATF2, ATF4, CREB3L4, CREB3L1, CREB3L3, CREB3, CREB3L2, CREB5, ATF6B).
* CXCL12 activates CXCR4.
* CXCR4 activates GNB1 group.
* PRKACB/PRKACA activates CREB1 group.
* Calcium cation activates PRKCA/PRKCB/PRKCG.
* PRKCA/PRKCB/PRKCG indirectly activates PTK2B.
* PTK2B activates the complex of PTK2 + CRKL/CRK + BCAR1 + PXN.
* IL10RA/IL10RB activates JAK1.
* The complex of TAP1/TAP2 + TAPBP binds the complex of PDIA3 + CALR.
* The complex of PDIA3 + CALR binds 123810292 [MHC1] group (123810292 [MHC1], 123813010 [MHC1], 123813377 [MHC1], 123813380 [MHC1], 123813381 [MHC1], 123813382 [MHC1], 123813383 [MHC1], 123813384 [MHC1], 123813606 [MHC1], 123815167 [MHC1], 123816372 [MHC1], 123816992 [MHC1], 123818210 [MHC1], 123818211 [MHC1], 123818213 [MHC1], 123818217 [MHC1], 123821898 [MHC1], 123822856 [MHC1], 123822859 [MHC1], 123822862 [MHC1], 123825277 [MHC1], 123825288 [MHC1], 123825316 [MHC1], 123825325 [MHC1], 123825342 [MHC1], 123825908 [MHC1], 123825918 [MHC1], 123825922 [MHC1], 123825923 [MHC1], 123827873 [MHC1], 123827876 [MHC1], 123827879 [MHC1], 123827882 [MHC1], 123827889 [MHC1], 123828142 [MHC1], 123828143 [MHC1], 123828144 [MHC1], 123828146 [MHC1], 123828149 [MHC1], 123828150 [MHC1], 123828151 [MHC1], 123828154 [MHC1]).
* 123810292 [MHC1] group binds B2M.
* 123820004 [CDKN2A] inhibits MDM2.
* MDM2 inhibits TP53.
* TP53 induces expression of CDKN1A.
* CDKN1A inhibits the complex of CDK4/CDK6 + CCND1.
* The complex of CDK4/CDK6 + CCND1 phosphorylates RB1.
* RB1 dissociates from E2F1/E2F2/E2F3.
* CCL5 activates CCR3 group (CCR3, CCR5, 123830400 [CCR1], 123830401 [CCR1], 123830403 [CCR1]).
* 123820004 [CDKN2A] inhibits the complex of CDK4/CDK6 + CCND1.
* TNFRSF1A binds TRADD.
* TRADD activates FADD.
* FADD activates CASP8.
* CASP8 activates BID/123819053 [BID] and CASP3.
* BID/123819053 [BID] activates BAX and BAK1.
* BAK1 activates 123811546 [CYC] group (123811546 [CYC], 123811721 [CYC], 123826264 [CYC], 123826376 [CYC]).
* 123811546 [CYC] group activates CASP9.
* CASP9 activates CASP3.
* BAX activates 123811546 [CYC] group.
* FASLG activates FAS.
* FAS activates FADD.

Genes
* PIK3CA (123826750): phosphatidylinositol 4,5-bisphosphate 3-kinase catalytic subunit alpha isoform [K00922; EC 2.7.1.153]
* PIK3CB (123830565): phosphatidylinositol 4,5-bisphosphate 3-kinase catalytic subunit beta isoform isoform X1 [K00922; EC 2.7.1.153]
* PIK3CD (123831922): phosphatidylinositol 4,5-bisphosphate 3-kinase catalytic subunit delta isoform isoform X1 [K00922; EC 2.7.1.153]
* CDK4 (123812897): cyclin-dependent kinase 4 [K02089; EC 2.7.11.22]
* CDK6 (123811100): cyclin-dependent kinase 6 [K02091; EC 2.7.11.22]
* CTNNB1 (123830473): catenin beta-1 [K02105]
* BAX (123830279): apoptosis regulator BAX [K02159]
* CALM1 (123808002): calmodulin-1 [K02183]
* CALML4 (123808036): calmodulin-like protein 4 isoform X1 [K02183]
* CALM2 (123811737): calmodulin-2 [K02183]
* 123821009: calmodulin-1-like [K02183]
* CALM3 (123823025): calmodulin-3 [K02183]
* CALML3 (123831226): calmodulin-like protein 3 [K02183]
* 123831240: calmodulin-like [K02183]
* CALML6 (123831845): calmodulin-like protein 6 isoform X1 [K02183]
* CASP3 (123807416): caspase-3 [K02187; EC 3.4.22.56]
* FADD (123829338): FAS-associated death domain protein [K02373]
* NFKB1 (123806785): nuclear factor NF-kappa-B p105 subunit isoform X1 [K02580]
* PIK3R1 (123824527): phosphatidylinositol 3-kinase regulatory subunit alpha isoform X1 [K02649]
* PIK3R2 (123828291): phosphatidylinositol 3-kinase regulatory subunit beta [K02649]
* 123832298: phosphatidylinositol 3-kinase regulatory subunit gamma isoform X1 [K02649]
* PRKCA (123817558): protein kinase C alpha type [K02677; EC 2.7.11.13]
* HRAS (123807317): GTPase HRas isoform X1 [K02833]
* RIPK1 (123820769): receptor-interacting serine/threonine-protein kinase 1 isoform X1 [K02861; EC 2.7.11.1]
* GSK3B (123827255): glycogen synthase kinase-3 beta isoform X1 [K03083; EC 2.7.11.26]
* SOS2 (123807983): son of sevenless homolog 2 isoform X1 [K03099]
* SOS1 (123811120): son of sevenless homolog 1 isoform X1 [K03099]
* TNF (123810433): tumor necrosis factor isoform X1 [K03156]
* TNFRSF1A (123810612): tumor necrosis factor receptor superfamily member 1A isoform X1 [K03158]
* TRADD (123806080): tumor necrosis factor receptor type 1-associated DEATH domain protein [K03171]
* TRAF2 (123823598): TNF receptor-associated factor 2 isoform X1 [K03173; EC 2.3.2.27]
* 123830400: C-C chemokine receptor type 1-like [K04176]
* 123830401: C-C chemokine receptor type 1-like [K04176]
* 123830403: LOW QUALITY PROTEIN: C-C chemokine receptor type 1-like [K04176]
* CCR3 (123830630): C-C chemokine receptor type 3 [K04178]
* CCR5 (123830646): C-C chemokine receptor type 5 [K04180]
* CXCR4 (123810370): C-X-C chemokine receptor type 4 [K04189]
* PTGER1 (123828262): prostaglandin E2 receptor EP1 subtype isoform X1 [K04258]
* PTGER2 (123808766): prostaglandin E2 receptor EP2 subtype [K04259]
* PTGER3 (123816381): prostaglandin E2 receptor EP3 subtype [K04260]
* PTGER4 (123824595): prostaglandin E2 receptor EP4 subtype [K04261]
* PRKACB (123816440): cAMP-dependent protein kinase catalytic subunit beta isoform X1 [K04345; EC 2.7.11.11]
* PRKACA (123828245): cAMP-dependent protein kinase catalytic subunit alpha [K04345; EC 2.7.11.11]
* GNA12 (123809602): guanine nucleotide-binding protein subunit alpha-12 [K04346]
* GNG12 (123816445): guanine nucleotide-binding protein G(I)/G(S)/G(O) subunit gamma-12 [K04347]
* GNG14 (123828441): putative guanine nucleotide-binding protein G(I)/G(S)/G(O) subunit gamma-14 [K04347]
* PPP3CA (123806766): serine/threonine-protein phosphatase 2B catalytic subunit alpha isoform isoform X1 [K04348; EC 3.1.3.16]
* PPP3CB (123820880): serine/threonine-protein phosphatase 2B catalytic subunit beta isoform isoform X1 [K04348; EC 3.1.3.16]
* PPP3CC (123828197): serine/threonine-protein phosphatase 2B catalytic subunit gamma isoform isoform X1 [K04348; EC 3.1.3.16]
* EGFR (123811124): epidermal growth factor receptor isoform X1 [K04361; EC 2.7.10.1]
* PDGFRA (123815579): platelet-derived growth factor receptor alpha isoform X1 [K04363; EC 2.7.10.1]
* GRB2 (123817350): growth factor receptor-bound protein 2 [K04364]
* RAF1 (123814364): RAF proto-oncogene serine/threonine-protein kinase isoform X1 [K04366; EC 2.7.11.1]
* MAP2K1 (123808110): dual specificity mitogen-activated protein kinase kinase 1 isoform X1 [K04368; EC 2.7.12.2]
* MAP2K2 (123813640): dual specificity mitogen-activated protein kinase kinase 2 [K04369; EC 2.7.12.2]
* MAPK1 (123806569): mitogen-activated protein kinase 1 [K04371; EC 2.7.11.24]
* MAPK3 (123825523): mitogen-activated protein kinase 3 [K04371; EC 2.7.11.24]
* ATF4 (123816126): cyclic AMP-dependent transcription factor ATF-4 [K04374]
* ELK1 (123832645): ETS domain-containing protein Elk-1 [K04375]
* MYC (123833339): myc proto-oncogene protein [K04377]
* IL1R1 (123811594): interleukin-1 receptor type 1 isoform X1 [K04386]
* FASLG (123818449): tumor necrosis factor ligand superfamily member 6 [K04389]
* FAS (123829139): tumor necrosis factor receptor superfamily member 6 [K04390]
* RAC1 (123810462): ras-related C3 botulinum toxin substrate 1 [K04392]
* CASP8 (123824482): caspase-8 isoform X1 [K04398; EC 3.4.22.61]
* CASP9 (123832288): caspase-9 isoform X1 [K04399; EC 3.4.22.62]
* MAP2K6 (123817154): dual specificity mitogen-activated protein kinase kinase 6 isoform X1 [K04433; EC 2.7.12.2]
* CRKL (123806597): crk-like protein isoform X1 [K04438]
* CRK (123817321): adapter molecule crk isoform X1 [K04438]
* MAPK12 (123816206): mitogen-activated protein kinase 12 [K04441; EC 2.7.11.24]
* MAPK11 (123816247): mitogen-activated protein kinase 11 isoform X1 [K04441; EC 2.7.11.24]
* MAPK13 (123822258): mitogen-activated protein kinase 13 [K04441; EC 2.7.11.24]
* MAPK14 (123822259): mitogen-activated protein kinase 14 isoform X1 [K04441; EC 2.7.11.24]
* NFATC1 (123826011): nuclear factor of activated T-cells, cytoplasmic 1 isoform X1 [K04446]
* ATF2 (123808666): cyclic AMP-dependent transcription factor ATF-2 isoform X1 [K04450]
* TP53 (123809443): cellular tumor antigen p53 [K04451]
* AKT1 (123808608): RAC-alpha serine/threonine-protein kinase [K04456; EC 2.7.11.1]
* AKT2 (123823743): RAC-beta serine/threonine-protein kinase [K04456; EC 2.7.11.1]
* AKT3 (123832297): RAC-gamma serine/threonine-protein kinase [K04456; EC 2.7.11.1]
* CHUK (123828668): inhibitor of nuclear factor kappa-B kinase subunit alpha isoform X1 [K04467; EC 2.7.11.10]
* CCND1 (123829562): G1/S-specific cyclin-D1 [K04503]
* 123824520: transforming protein RhoA-like isoform X1 [K04513]
* RHOA (123830380): transforming protein RhoA [K04513]
* ROCK1 (123826024): rho-associated protein kinase 1 isoform X1 [K04514; EC 2.7.11.39]
* IL1B (123811854): interleukin-1 beta [K04519]
* GNAO1 (123805731): guanine nucleotide-binding protein G(o) subunit alpha isoform X1 [K04534]
* GNB1 (123832310): guanine nucleotide-binding protein G(I)/G(S)/G(T) subunit beta-1 [K04536]
* GNB2 (123806391): guanine nucleotide-binding protein G(I)/G(S)/G(T) subunit beta-2 [K04537]
* GNB4 (123827153): guanine nucleotide-binding protein subunit beta-4 [K04538]
* GNB5 (123808220): guanine nucleotide-binding protein subunit beta-5 isoform X1 [K04539]
* GNG3 (123829444): guanine nucleotide-binding protein G(I)/G(S)/G(O) subunit gamma-3 [K04540]
* GNG4 (123804859): guanine nucleotide-binding protein G(I)/G(S)/G(O) subunit gamma-4 [K04541]
* GNG5 (123816473): guanine nucleotide-binding protein G(I)/G(S)/G(O) subunit gamma-5 [K04542]
* 123821983: guanine nucleotide-binding protein G(I)/G(S)/G(O) subunit gamma-5 [K04542]
* 123822119: guanine nucleotide-binding protein G(I)/G(S)/G(O) subunit gamma-5 [K04542]
* 123825297: guanine nucleotide-binding protein G(I)/G(S)/G(O) subunit gamma-5 [K04542]
* 123825413: guanine nucleotide-binding protein G(I)/G(S)/G(O) subunit gamma-5 [K04542]
* 123826542: guanine nucleotide-binding protein G(I)/G(S)/G(O) subunit gamma-5 [K04542]
* GNG7 (123813731): guanine nucleotide-binding protein G(I)/G(S)/G(O) subunit gamma-7 [K04543]
* GNG8 (123823052): guanine nucleotide-binding protein G(I)/G(S)/G(O) subunit gamma-8 [K04544]
* 123812121: guanine nucleotide-binding protein G(I)/G(S)/G(O) subunit gamma-10 [K04545]
* GNG10 (123819929): guanine nucleotide-binding protein G(I)/G(S)/G(O) subunit gamma-10 [K04545]
* 123821470: guanine nucleotide-binding protein G(I)/G(S)/G(O) subunit gamma-10 [K04545]
* GNG11 (123811727): guanine nucleotide-binding protein G(I)/G(S)/G(O) subunit gamma-11 [K04546]
* GNG13 (123825394): guanine nucleotide-binding protein G(I)/G(S)/G(O) subunit gamma-13 isoform X1 [K04547]
* GNGT1 (123811087): guanine nucleotide-binding protein G(T) subunit gamma-T1 [K04548]
* GNGT2 (123817087): guanine nucleotide-binding protein G(I)/G(S)/G(O) subunit gamma-T2 [K04549]
* GNAI3 (123804401): guanine nucleotide-binding protein G(i) subunit alpha-3 [K04630]
* GNAI1 (123811789): guanine nucleotide-binding protein G(i) subunit alpha-1 [K04630]
* GNAI2 (123830671): guanine nucleotide-binding protein G(i) subunit alpha-2 [K04630]
* 123815116: guanine nucleotide-binding protein G(s) subunit alpha [K04632]
* GNAS (123815292): guanine nucleotide-binding protein G(s) subunit alpha isoforms XLas isoform X1 [K04632]
* 123819693: guanine nucleotide-binding protein G(q) subunit alpha [K04634]
* GNA11 (123813822): guanine nucleotide-binding protein subunit alpha-11 [K04635]
* GNA13 (123816761): guanine nucleotide-binding protein subunit alpha-13 [K04639]
* SP1 (123812402): transcription factor Sp1 [K04684]
* RPS6KB1 (123817599): ribosomal protein S6 kinase beta-1 isoform X1 [K04688; EC 2.7.11.1]
* RPS6KB2 (123829298): ribosomal protein S6 kinase beta-2 isoform X1 [K04688; EC 2.7.11.1]
* STAT3 (123816770): signal transducer and activator of transcription 3 isoform X1 [K04692]
* BID (123818775): BH3-interacting domain death agonist isoform X1 [K04726]
* 123819053: BH3 interacting domain death agonist [K04726]
* NFKBIA (123825207): NF-kappa-B inhibitor alpha [K04734]
* RELA (123829518): transcription factor p65 [K04735]
* ITPR1 (123830469): inositol 1,4,5-trisphosphate receptor type 1 isoform X1 [K04958]
* ITPR2 (123812354): inositol 1,4,5-trisphosphate receptor type 2 [K04959]
* ITPR3 (123815944): inositol 1,4,5-trisphosphate receptor type 3 isoform X1 [K04960]
* 123810472: C-X-C chemokine receptor type 2-like [K05050]
* 123829677: C-X-C chemokine receptor type 2-like [K05050]
* IL6R (123804359): interleukin-6 receptor subunit alpha [K05055]
* IL10RA (123818932): interleukin-10 receptor subunit alpha [K05134]
* IL10RB (123827994): interleukin-10 receptor subunit beta [K05135]
* IL6 (123811876): interleukin-6 isoform X1 [K05405]
* 123816878: regakine-1-like [K05408]
* 123816947: C-C motif chemokine 3-like [K05408]
* 123816948: C-C motif chemokine 3-like 1 [K05408]
* 123817439: C-C motif chemokine 3-like 1 [K05408]
* TBK1 (123812878): serine/threonine-protein kinase TBK1 isoform X1 [K05410; EC 2.7.11.10]
* IRF3 (123830327): interferon regulatory factor 3 [K05411]
* 123819865: interferon alpha [K05414]
* 123819961: interferon alpha [K05414]
* 123819962: interferon alpha [K05414]
* 123820149: interferon beta [K05415]
* IFNB1 (123820232): interferon beta [K05415]
* VEGFA (123821417): vascular endothelial growth factor A [K05448]
* CX3CL1 (123806135): C-X3-C motif chemokine 1 [K05508]
* TAP1 (123816513): antigen peptide transporter 1 isoform X1 [K05653; EC 7.4.2.14]
* TAP2 (123816524): antigen peptide transporter 2 [K05654; EC 7.4.2.14]
* SRC (123814829): proto-oncogene tyrosine-protein kinase Src isoform X1 [K05704; EC 2.7.10.2]
* PTK2 (123833261): focal adhesion kinase 1 isoform X1 [K05725; EC 2.7.10.2]
* BCAR1 (123805863): breast cancer anti-estrogen resistance protein 1 isoform X1 [K05726]
* PXN (123820917): paxillin isoform X1 [K05760]
* PLCB2 (123808665): 1-phosphatidylinositol 4,5-bisphosphate phosphodiesterase beta-2 isoform X1 [K05858; EC 3.1.4.11]
* PLCB1 (123814755): 1-phosphatidylinositol 4,5-bisphosphate phosphodiesterase beta-1 isoform X1 [K05858; EC 3.1.4.11]
* PLCB4 (123814917): 1-phosphatidylinositol 4,5-bisphosphate phosphodiesterase beta-4 isoform X1 [K05858; EC 3.1.4.11]
* PLCB3 (123829335): 1-phosphatidylinositol 4,5-bisphosphate phosphodiesterase beta-3 [K05858; EC 3.1.4.11]
* CREB1 (123828120): cyclic AMP-responsive element-binding protein 1 isoform X1 [K05870]
* PTK2B (123814030): protein-tyrosine kinase 2-beta isoform X1 [K05871; EC 2.7.10.2]
* PPP3R1 (123811378): calcineurin subunit B type 1 [K06268]
* PPP3R2 (123820198): calcineurin subunit B type 2 [K06268]
* ITGAV (123820205): integrin alpha-V isoform X1 [K06487]
* ITGB3 (123817163): integrin beta-3 [K06493]
* RB1 (123818741): retinoblastoma-associated protein [K06618]
* E2F3 (123824076): transcription factor E2F3 isoform X1 [K06620]
* 123820004: cyclin-dependent kinase inhibitor 2A [K06621]
* CDKN1A (123822234): cyclin-dependent kinase inhibitor 1 [K06625]
* MDM2 (123813040): E3 ubiquitin-protein ligase Mdm2 isoform X1 [K06643; EC 2.3.2.27]
* 123810292: patr class I histocompatibility antigen, A-126 alpha chain-like isoform X1 [K06751]
* 123813010: H-2 class I histocompatibility antigen, Q10 alpha chain-like [K06751]
* 123813377: class I histocompatibility antigen, Gogo-C*0203 alpha chain-like isoform X1 [K06751]
* 123813380: patr class I histocompatibility antigen, A-2 alpha chain-like [K06751]
* 123813381: class I histocompatibility antigen, B alpha chain-like [K06751]
* 123813382: patr class I histocompatibility antigen, A-2 alpha chain-like isoform X1 [K06751]
* 123813383: class I histocompatibility antigen, Gogo-C*0202 alpha chain-like [K06751]
* 123813384: patr class I histocompatibility antigen, A-2 alpha chain-like [K06751]
* 123813606: patr class I histocompatibility antigen, A-2 alpha chain-like [K06751]
* 123815167: LOW QUALITY PROTEIN: patr class I histocompatibility antigen, A-126 alpha chain-like [K06751]
* 123816372: popy Class I histocompatibility antigen, A-1 alpha chain-like [K06751]
* 123816992: HLA class I histocompatibility antigen, alpha chain F-like [K06751]
* 123818210: patr class I histocompatibility antigen, A-126 alpha chain-like [K06751]
* 123818211: patr class I histocompatibility antigen, A-2 alpha chain-like isoform X1 [K06751]
* 123818213: class I histocompatibility antigen, Gogo-C*0202 alpha chain-like isoform X1 [K06751]
* 123818217: class I histocompatibility antigen, Gogo-B*0102 alpha chain-like isoform X1 [K06751]
* 123821898: HLA class I histocompatibility antigen, alpha chain G-like isoform X1 [K06751]
* 123822856: patr class I histocompatibility antigen, A-126 alpha chain-like [K06751]
* 123822859: HLA class I histocompatibility antigen, alpha chain G-like [K06751]
* 123822862: patr class I histocompatibility antigen, A-2 alpha chain-like [K06751]
* 123825277: patr class I histocompatibility antigen, A-126 alpha chain-like isoform X1 [K06751]
* 123825288: HLA class I histocompatibility antigen, B alpha chain-like isoform X1 [K06751]
* 123825316: patr class I histocompatibility antigen, A-126 alpha chain-like isoform X1 [K06751]
* 123825325: patr class I histocompatibility antigen, A-2 alpha chain-like [K06751]
* 123825342: patr class I histocompatibility antigen, A-108 alpha chain-like [K06751]
* 123825908: class I histocompatibility antigen, Gogo-B*0201 alpha chain-like isoform X1 [K06751]
* 123825918: patr class I histocompatibility antigen, A-2 alpha chain-like [K06751]
* 123825922: class I histocompatibility antigen, B alpha chain-like isoform X1 [K06751]
* 123825923: patr class I histocompatibility antigen, A-2 alpha chain-like [K06751]
* 123827873: patr class I histocompatibility antigen, A-2 alpha chain-like isoform X1 [K06751]
* 123827876: HLA class I histocompatibility antigen, alpha chain F-like isoform X1 [K06751]
* 123827879: HLA class I histocompatibility antigen, alpha chain F-like [K06751]
* 123827882: patr class I histocompatibility antigen, A-126 alpha chain-like [K06751]
* 123827889: class I histocompatibility antigen, Gogo-C*0203 alpha chain-like [K06751]
* 123828142: patr class I histocompatibility antigen, A-126 alpha chain-like isoform X1 [K06751]
* 123828143: patr class I histocompatibility antigen, A-2 alpha chain-like [K06751]
* 123828144: patr class I histocompatibility antigen, A-126 alpha chain-like isoform X1 [K06751]
* 123828146: patr class I histocompatibility antigen, A-2 alpha chain-like [K06751]
* 123828149: patr class I histocompatibility antigen, A-2 alpha chain-like isoform X1 [K06751]
* 123828150: class I histocompatibility antigen, B alpha chain-like [K06751]
* 123828151: patr class I histocompatibility antigen, A-126 alpha chain-like [K06751]
* 123828154: HLA class I histocompatibility antigen, alpha chain G-like [K06751]
* MTOR (123831556): serine/threonine-protein kinase mTOR [K07203; EC 2.7.11.1]
* EIF4EBP1 (123807542): eukaryotic translation initiation factor 4E-binding protein 1 [K07205]
* TSC1 (123823356): hamartin isoform X1 [K07206]
* TSC2 (123807207): tuberin isoform X1 [K07207]
* RHEB (123818003): GTP-binding protein Rheb [K07208]
* IKBKB (123807522): inhibitor of nuclear factor kappa-B kinase subunit beta isoform X1 [K07209; EC 2.7.11.10]
* IKBKG (123823081): NF-kappa-B essential modulator isoform X1 [K07210]
* ARHGEF12 (123818640): rho guanine nucleotide exchange factor 12 isoform X1 [K07532]
* GNB3 (123810635): guanine nucleotide-binding protein G(I)/G(S)/G(T) subunit beta-3 [K07825]
* GNG2 (123808681): guanine nucleotide-binding protein G(I)/G(S)/G(O) subunit gamma-2 [K07826]
* KRAS (123812406): GTPase KRas isoform X1 [K07827]
* NRAS (123804414): GTPase NRas [K07828]
* RAC2 (123816243): ras-related C3 botulinum toxin substrate 2 [K07860]
* RAC3 (123817374): ras-related C3 botulinum toxin substrate 3 isoform X1 [K07861]
* ADCY1 (123811468): adenylate cyclase type 1 isoform X1 [K08041; EC 4.6.1.1]
* ADCY2 (123824963): adenylate cyclase type 2 [K08042; EC 4.6.1.1]
* ADCY3 (123822448): adenylate cyclase type 3 isoform X1 [K08043; EC 4.6.1.1]
* ADCY4 (123820487): adenylate cyclase type 4 isoform X1 [K08044; EC 4.6.1.1]
* ADCY5 (123826843): adenylate cyclase type 5 isoform X1 [K08045; EC 4.6.1.1]
* ADCY6 (123812947): adenylate cyclase type 6 [K08046; EC 4.6.1.1]
* ADCY7 (123805699): adenylate cyclase type 7 isoform X1 [K08047; EC 4.6.1.1]
* ADCY8 (123833093): adenylate cyclase type 8 [K08048; EC 4.6.1.1]
* ADCY9 (123807136): adenylate cyclase type 9 [K08049; EC 4.6.1.1]
* B2M (123808707): beta-2-microglobulin [K08055]
* PDIA3 (123808900): protein disulfide-isomerase A3 [K08056; EC 5.3.4.1]
* CALR (123828193): calreticulin isoform X1 [K08057]
* TAPBP (123815880): TAP binding protein (tapasin) [K08058]
* 123811546: cytochrome c [K08738]
* 123811721: cytochrome c [K08738]
* 123826264: cytochrome c [K08738]
* 123826376: cytochrome c [K08738]
* CREB5 (123811809): cyclic AMP-responsive element-binding protein 5 isoform X1 [K09047]
* CREB3L4 (123804840): cyclic AMP-responsive element-binding protein 3-like protein 4 [K09048]
* CREB3L1 (123810038): cyclic AMP-responsive element-binding protein 3-like protein 1 isoform X1 [K09048]
* CREB3L3 (123813639): cyclic AMP-responsive element-binding protein 3-like protein 3 isoform X1 [K09048]
* CREB3 (123819667): cyclic AMP-responsive element-binding protein 3 isoform X1 [K09048]
* CREB3L2 (123829665): cyclic AMP-responsive element-binding protein 3-like protein 2 isoform X1 [K09048]
* ATF6B (123810486): cyclic AMP-dependent transcription factor ATF-6 beta isoform X1 [K09049]
* E2F2 (123832315): transcription factor E2F2 [K09389]
* TRAF5 (123818527): TNF receptor-associated factor 5 [K09849]
* CXCL8 (123831231): interleukin-8 [K10030]
* 123831253: C-X-C motif chemokine 15-like [K10030]
* CXCL12 (123821064): stromal cell-derived factor 1 isoform X1 [K10031]
* JAK1 (123816436): tyrosine-protein kinase JAK1 [K11217; EC 2.7.10.2]
* PTGS2 (123818377): prostaglandin G/H synthase 2 [K11987; EC 1.14.99.1]
* ARHGEF1 (123818238): rho guanine nucleotide exchange factor 1 isoform X1 [K12330]
* ARHGEF11 (123833463): rho guanine nucleotide exchange factor 11 isoform X1 [K12331]
* CCL5 (123817355): C-C motif chemokine 5 [K12499]
* STING1 (123811122): stimulator of interferon genes protein isoform X1 [K12654]
* 123817384: C-C motif chemokine 4 [K12964]
* BAK1 (123816219): bcl-2 homologous antagonist/killer [K14021]
* 123817409: C-C motif chemokine 2 [K14624]
* AKAP13 (123809689): A-kinase anchor protein 13 isoform X1 [K16529]
* NFATC2 (123815210): nuclear factor of activated T-cells, cytoplasmic 2 isoform X1 [K17332]
* NFATC3 (123805975): nuclear factor of activated T-cells, cytoplasmic 3 isoform X1 [K17333]
* NFATC4 (123820485): nuclear factor of activated T-cells, cytoplasmic 4 [K17334]
* ROCK2 (123822396): rho-associated protein kinase 2 isoform X1 [K17388; EC 2.7.11.39]
* E2F1 (123815031): transcription factor E2F1 [K17454]
* 123821499: cyclic GMP-AMP synthase [K17834; EC 2.7.7.86]
* CGAS (123821692): cyclic GMP-AMP synthase [K17834; EC 2.7.7.86]
* PRKCB (123825494): protein kinase C beta type isoform X1 [K19662; EC 2.7.11.13]
* PRKCG (123824140): protein kinase C gamma type [K19663; EC 2.7.11.13]
* TAPBPL (123810631): tapasin-related protein [K28445]

The pathway described above: Human cytomegalovirus infection - Phyllostomus hastatus (greater spear-nosed bat)
KEGG pathway phas05163
Class: Human Diseases > Infectious disease: viral
